Protein translocation > nucleus > nucleocytoplasmic transport > nuclear pore complex (NPC) > central subcomplex > nucleoporin (NUP58)
Davidia involucrata, MapMan bin assignment (PLAZA 5.0)

Identifier: 23.5.1.1.6.3
Parent bin: Protein translocation > nucleus > nucleocytoplasmic transport > nuclear pore complex (NPC) > central subcomplex

Genes assigned to this bin (2):
- Dinv26753
- Dinv39906
